Menaquinone biosynthesis in Kribbella rubisoli

Class: Quinol/quinone metabolism. Proteins placed by automatic annotation (unreviewed entries).

Sub-pathway: menaquinol from 1,4-dihydroxy-2-naphthoate
Step 1 of 2: 1,4-dihydroxy-2-naphthoate polyprenyltransferase (EC 2.5.1.74). Genes: menA (EV645_1981, A0A4Q7XAC8)
  an all-trans-polyprenyl diphosphate + 1,4-dihydroxy-2-naphthoate + H(+) = a 2-demethylmenaquinol + CO2 + diphosphate [RHEA:26478]
Step 2 of 2: demethylmenaquinone methyltransferase (EC 2.1.1.163). Genes: menG (EV645_1964, A0A4V6MF83)
  a 2-demethylmenaquinol + S-adenosyl-L-methionine = a menaquinol + S-adenosyl-L-homocysteine + H(+) [RHEA:42640]

Not placed at a step:
Member: o-succinylbenzoate synthase (EC 4.2.1.113). Genes: menC (EV645_1979, A0A4Q7X9H7)
  (1R,6R)-6-hydroxy-2-succinyl-cyclohexa-2,4-diene-1-carboxylate = 2-succinylbenzoate + H2O [RHEA:10196]
Member: 2-succinyl-5-enolpyruvyl-6-hydroxy-3-cyclohexene-1-carboxylic-acid synthase (EC 2.2.1.9). Genes: menD (EV645_1978, A0A4Q7X9B6)
  isochorismate + 2-oxoglutarate + H(+) = 5-enolpyruvoyl-6-hydroxy-2-succinyl-cyclohex-3-ene-1-carboxylate + CO2 [RHEA:25593]
Member: 1,4-dihydroxy-2-naphthoyl-CoA synthase (EC 4.1.3.36). Genes: menB (EV645_4396, A0A4Q7WU75)
  2-succinylbenzoyl-CoA + H(+) = 1,4-dihydroxy-2-naphthoyl-CoA + H2O [RHEA:26562]
Other members. Genes: EV645_7417 (A0A4Q7W3P3), EV645_7669 (A0A4V2FUW9)
